Homologous recombination - Neomicrococcus aestuarii
KEGG pathway nae03440
Organism: Neomicrococcus aestuarii (Prokaryotes > Bacteria > Actinomycetota > Neomicrococcus)
Genes are placed on KEGG's reference pathway by orthology. The organism may not use every step.
Class: Genetic Information Processing > Replication and repair

Homologous recombination (HR) is essential for the accurate repair of DNA double-strand breaks (DSBs), potentially lethal lesions. HR takes place in the late S-G2 phase of the cell cycle and involves the generation of a single-stranded region of DNA, followed by strand invasion, formation of a Holliday junction, DNA synthesis using the intact strand as a template, branch migration and resolution. It is investigated that RecA/Rad51 family proteins play a central role. The breast cancer susceptibility protein Brca2 and the RecQ helicase BLM (Bloom syndrome mutated) are tumor suppressors that maintain genome integrity, at least in part, through HR.

Genes:
BHE16_01965: hypothetical protein [K03111]
BHE16_08385: single-stranded DNA-binding protein [K03111]
BHE16_08240: DNA replication/repair protein RecF [K03629]
BHE16_02615: DNA repair protein RecO [K03584]
BHE16_06665: recombination protein RecR [K06187]
BHE16_03975: recombinase RecA [K03553]
BHE16_03295: DNA polymerase I [K02335; EC 2.7.7.7]
BHE16_02270: Holliday junction DNA helicase RuvA [K03550]
BHE16_02275: Holliday junction DNA helicase RuvB [K03551; EC 5.6.2.4]
BHE16_02265: crossover junction endodeoxyribonuclease RuvC [K01159; EC 3.1.21.10]
BHE16_01580: ATP-dependent DNA helicase RecG [K03655; EC 5.6.2.4]
BHE16_00455: DNA polymerase III subunit alpha [K02337; EC 2.7.7.7]
BHE16_08250: DNA polymerase III subunit beta [K02338; EC 2.7.7.7]
BHE16_06660: hypothetical protein [K02343; EC 2.7.7.7]
BHE16_02495: DNA polymerase III subunit delta [K02340; EC 2.7.7.7]
BHE16_06175: DNA polymerase III subunit delta' [K02341; EC 2.7.7.7]
BHE16_00105: DNA polymerase III subunit epsilon [K02342; EC 2.7.7.7]
BHE16_01340: exonuclease [K02342; EC 2.7.7.7]
BHE16_02455: hypothetical protein [K04066; EC 5.6.2.4]
